Pathway: Aminoacyl-tRNA biosynthesis - Corynebacterium jeikeium
KEGG pathway cjk00970
Organism: Corynebacterium jeikeium (Prokaryotes > Bacteria > Actinomycetota > Corynebacterium)
Projected from a reference pathway through KEGG orthologs, so not all of it need apply to this organism.
Class: Genetic Information Processing > Translation

Reactions
L-Tyrosine => L-Tyrosyl-tRNA(Tyr). ATP + L-Tyrosine + tRNA(Tyr) <=> AMP + Diphosphate + L-Tyrosyl-tRNA(Tyr) (R02918, EC 6.1.1.1). Catalysed by tyrosyl-tRNA synthetase: tyrS (jk0860).
L-Alanine => L-Alanyl-tRNA. ATP + L-Alanine + tRNA(Ala) <=> AMP + Diphosphate + L-Alanyl-tRNA (R03038, EC 6.1.1.7). Catalysed by alanyl-tRNA synthetase: alaS (jk1038).
L-Arginine => L-Arginyl-tRNA(Arg). ATP + L-Arginine + tRNA(Arg) <=> AMP + Diphosphate + L-Arginyl-tRNA(Arg) (R03646, EC 6.1.1.19). Catalysed by arginyl-tRNA synthetase: argS (jk1354).
L-Asparaginyl-tRNA(Asn) => L-Aspartyl-tRNA(Asn). L-Asparaginyl-tRNA(Asn) + L-Glutamate + Orthophosphate + ADP <=> L-Aspartyl-tRNA(Asn) + L-Glutamine + ATP + H2O (R04212, EC 6.3.5.6). Catalysed by aspartyl-tRNA(Asn)/glutamyl-tRNA(Gln) amidotransferase subunit A: gatA (jk1311); aspartyl-tRNA(Asn)/glutamyl-tRNA(Gln) amidotransferase subunit B: gatB (jk1306).
L-Cysteine => L-Cysteinyl-tRNA(Cys). ATP + L-Cysteine + tRNA(Cys) <=> AMP + Diphosphate + L-Cysteinyl-tRNA(Cys) (R03650, EC 6.1.1.16). Catalysed by cysteinyl-tRNA synthetase: cysS3 (jk0313).
Glutaminyl-tRNA => L-Glutamyl-tRNA(Gln). Glutaminyl-tRNA + L-Glutamate + Orthophosphate + ADP <=> L-Glutamyl-tRNA(Gln) + L-Glutamine + ATP + H2O (R03905, EC 6.3.5.7). Catalysed by aspartyl-tRNA(Asn)/glutamyl-tRNA(Gln) amidotransferase subunit A: gatA; aspartyl-tRNA(Asn)/glutamyl-tRNA(Gln) amidotransferase subunit B: gatB.
Glycine => Glycyl-tRNA(Gly). ATP + Glycine + tRNA(Gly) <=> AMP + Diphosphate + Glycyl-tRNA(Gly) (R03654, EC 6.1.1.14). Catalysed by glycyl-tRNA synthetase: glyS (jk0613).
L-Histidine => L-Histidyl-tRNA(His). ATP + L-Histidine + tRNA(His) <=> AMP + Diphosphate + L-Histidyl-tRNA(His) (R03655, EC 6.1.1.21). Catalysed by histidyl-tRNA synthetase: hisS (jk1045).
L-Isoleucine => L-Isoleucyl-tRNA(Ile). ATP + L-Isoleucine + tRNA(Ile) <=> AMP + Diphosphate + L-Isoleucyl-tRNA(Ile) (R03656, EC 6.1.1.5). Catalysed by isoleucyl-tRNA synthetase: ileS (jk0760).
L-Leucine => L-Leucyl-tRNA. ATP + L-Leucine + tRNA(Leu) <=> AMP + Diphosphate + L-Leucyl-tRNA (R03657, EC 6.1.1.4). Catalysed by leucyl-tRNA synthetase: leuS (jk2075).
L-Lysine => L-Lysyl-tRNA. ATP + L-Lysine + tRNA(Lys) <=> AMP + Diphosphate + L-Lysyl-tRNA (R03658, EC 6.1.1.6). Catalysed by lysyl-tRNA synthetase, class II: lysS (jk0294), lysX (jk1200).
L-Methionine => L-Methionyl-tRNA. ATP + L-Methionine + tRNA(Met) <=> AMP + Diphosphate + L-Methionyl-tRNA (R03659, EC 6.1.1.10). Catalysed by methionyl-tRNA synthetase: metS (jk1516).
L-Methionyl-tRNA + 10-Formyltetrahydrofolate <=> Tetrahydrofolate + N-Formylmethionyl-tRNA (R03940, EC 2.1.2.9). Catalysed by methionyl-tRNA formyltransferase: fmt (jk1013), fxbA (jk1777).
L-Phenylalanine => L-Phenylalanyl-tRNA(Phe). ATP + L-Phenylalanine + tRNA(Phe) <=> AMP + Diphosphate + L-Phenylalanyl-tRNA(Phe) (R03660, EC 6.1.1.20). Catalysed by phenylalanyl-tRNA synthetase alpha chain: pheS (jk0839); phenylalanyl-tRNA synthetase beta chain: pheT (jk0840).
L-Proline => L-Prolyl-tRNA(Pro). ATP + L-Proline + tRNA(Pro) <=> AMP + Diphosphate + L-Prolyl-tRNA(Pro) (R03661, EC 6.1.1.15). Catalysed by prolyl-tRNA synthetase: proS (jk1147).
L-Serine => L-Seryl-tRNA(Ser). ATP + L-Serine + tRNA(Ser) <=> AMP + Diphosphate + L-Seryl-tRNA(Ser) (R03662, EC 6.1.1.11). Catalysed by seryl-tRNA synthetase: serS (jk0123).
L-Threonine => L-Threonyl-tRNA(Thr). ATP + L-Threonine + tRNA(Thr) <=> AMP + Diphosphate + L-Threonyl-tRNA(Thr) (R03663, EC 6.1.1.3). Catalysed by threonyl-tRNA synthetase: thrS (jk1066).
L-Tryptophan => L-Tryptophanyl-tRNA(Trp). ATP + L-Tryptophan + tRNA(Trp) <=> AMP + Diphosphate + L-Tryptophanyl-tRNA(Trp) (R03664, EC 6.1.1.2). Catalysed by tryptophanyl-tRNA synthetase: trpS (jk1689).
L-Valine => L-Valyl-tRNA(Val). ATP + L-Valine + tRNA(Val) <=> AMP + Diphosphate + L-Valyl-tRNA(Val) (R03665, EC 6.1.1.9). Catalysed by valyl-tRNA synthetase: valS (jk0550).
L-Aspartate => L-Aspartyl-tRNA(Asp). tRNA(Asp) + L-Aspartate + ATP <=> L-Aspartyl-tRNA(Asp) + Diphosphate + AMP (R05577, EC 6.1.1.12). Catalysed by aspartyl-tRNA synthetase: aspS (jk1041).
L-Glutamate => L-Glutamyl-tRNA(Glu). tRNA(Glu) + L-Glutamate + ATP <=> L-Glutamyl-tRNA(Glu) + Diphosphate + AMP (R05578, EC 6.1.1.17). Catalysed by glutamyl-tRNA synthetase: gltS (jk1281), gltX (jk2018).
L-Serine => L-Seryl-tRNA(Sec). ATP + L-Serine + tRNA(Sec) <=> AMP + Diphosphate + L-Seryl-tRNA(Sec) (R08218, EC 6.1.1.11). Catalysed by seryl-tRNA synthetase: serS.

Other genes on the map
tRNA-Ala (tRNA0012): tRNA-Ala [K14218]
tRNA-Ala (tRNA0002): tRNA-Ala [K14218]
tRNA-Arg (tRNA0047): tRNA-Arg [K14219]
tRNA-Arg (tRNA0048): tRNA-Arg [K14219]
tRNA-Arg (tRNA0011): tRNA-Arg [K14219]
tRNA-Arg (tRNA0035): tRNA-Arg [K14219]
tRNA-Arg (tRNA0016): tRNA-Arg [K14219]
tRNA-Asn (tRNA0019): tRNA-Asn [K14220]
tRNA-Asp (tRNA0008): tRNA-Asp [K14221]
tRNA-Asp (tRNA0009): tRNA-Asp [K14221]
tRNA-Cys (tRNA0029): tRNA-Cys [K14222]
tRNA-Gln (tRNA0034): tRNA-Gln [K14223]
tRNA-Gln (tRNA0037): tRNA-Gln [K14223]
tRNA-Glu (tRNA0032): tRNA-Glu [K14224]
tRNA-Glu (tRNA0033): tRNA-Glu [K14224]
tRNA-Glu (tRNA0007): tRNA-Glu [K14224]
tRNA-Gly (tRNA0026): tRNA-Gly [K14225]
tRNA-Gly (tRNA0028): tRNA-Gly [K14225]
tRNA-Gly (tRNA0031): tRNA-Gly [K14225]
tRNA-Gly (tRNA0017): tRNA-Gly [K14225]
tRNA-Gly (tRNA0005): tRNA-Gly [K14225]
tRNA-His (tRNA0015): tRNA-His [K14226]
tRNA-Ile (tRNA0001): tRNA-Ile [K14227]
tRNA-Leu (tRNA0013): tRNA-Leu [K14228]
tRNA-Leu (tRNA0024): tRNA-Leu [K14228]
tRNA-Leu (tRNA0036): tRNA-Leu [K14228]
tRNA-Leu (tRNA0022): tRNA-Leu [K14228]
tRNA-Leu (tRNA0003): tRNA-Leu [K14228]
tRNA-Lys (tRNA0014): tRNA-Lys [K14229]
tRNA-Lys (tRNA0006): tRNA-Lys [K14229]
tRNA-Met (tRNA0020): tRNA-Met [K14230]
tRNA-Met (tRNA0038): tRNA-Met [K14230]
tRNA-Met (tRNA0040): tRNA-Met [K14230]
tRNA-Phe (tRNA0010): tRNA-Phe [K14231]
tRNA-Pro (tRNA0018): tRNA-Pro [K14232]
tRNA-Pro (tRNA0023): tRNA-Pro [K14232]
tRNA-Pro (tRNA0044): tRNA-Pro [K14232]
tRNA-Ser (tRNA0049): tRNA-Ser [K14233]
tRNA-Ser (tRNA0046): tRNA-Ser [K14233]
tRNA-Ser (tRNA0050): tRNA-Ser [K14233]
tRNA-Ser (tRNA0045): tRNA-Ser [K14233]
tRNA-Thr (tRNA0043): tRNA-Thr [K14234]
tRNA-Thr (tRNA0041): tRNA-Thr [K14234]
tRNA-Thr (tRNA0004): tRNA-Thr [K14234]
tRNA-Trp (tRNA0039): tRNA-Trp [K14235]
tRNA-Tyr (tRNA0042): tRNA-Tyr [K14236]
tRNA-Val (tRNA0021): tRNA-Val [K14237]
tRNA-Val (tRNA0030): tRNA-Val [K14237]
tRNA-Val (tRNA0027): tRNA-Val [K14237]
tRNA-Val (tRNA0025): tRNA-Val [K14237]
